MapMan bin: Amino acid metabolism > pyruvate group amino acid biosynthesis > pyruvate-derived amino acids > ketol-acid reductoisomerase
Species: Chenopodium quinoa
Database: MapMan bin assignment (MapMan store resource 546)
Identifier: 4.3.2.2
Parent bin: Amino acid metabolism > pyruvate group amino acid biosynthesis > pyruvate-derived amino acids

Genes assigned to this bin (2):
- aur62038932-ra
- aur62039005-ra
